shisonin biosynthesis

Organism: Trifolium pratense
Source: RedcloverCyc enzyme list, placed on PMN pathways by enzyme name (computationally predicted pathway/genome database)

Reactions in order:
1. (E)-4-coumaroyl-CoA + cyanidin-3-O-β-D-glucoside => cyanidin 3-(p-coumaroyl)-glucoside + coenzyme A (EC 2.3.1.215; RXN-8204)
   enzyme: 4-coumaroyl-CoA:cyanidin-3-O-beta-D-glucoside-6''-O-acyltransferase, encoded by TP57577_TGAC_V2_GENE24176, TP57577_TGAC_V2_GENE23417, TP57577_TGAC_V2_GENE19070
2. UDP-α-D-glucose + cyanidin 3-(p-coumaroyl)-glucoside => shisonin + UDP (EC 2.4.1; RXN-8205)
   no enzyme is linked to this step in the database
3. cyanidin-3-O-β-D-glucoside + UDP-α-D-glucose => cyanidin 3,5-di-O-β-D-glucoside + UDP (EC 2.4.1.298; RXN-8169)
   no enzyme is linked to this step in the database
4. (E)-4-coumaroyl-CoA + cyanidin 3,5-di-O-β-D-glucoside => shisonin + coenzyme A (EC 2.3.1; RXN-8170)
   enzyme: 4-coumaroyl-CoA:cyanidin-3,5-diglucoside-6''-O-acyltransferase, encoded by TP57577_TGAC_V2_GENE24176, TP57577_TGAC_V2_GENE23417, TP57577_TGAC_V2_GENE19070
5. shisonin + malonyl-CoA => malonylshisonin + coenzyme A (EC 2.3.1.172; RXN-8171)
   no enzyme is linked to this step in the database
   follows step 2

Genes (3): TP57577_TGAC_V2_GENE24176, TP57577_TGAC_V2_GENE23417, TP57577_TGAC_V2_GENE19070

Identifier: PWY-5284
Pathway class: Anthocyanin Biosynthesis
Expected taxonomic range: Magnoliopsida
Expected taxonomic range: Magnoliopsida
References: PMID 10066805, 11130659, 11809447, 12590125, 10845463, 12578391

Summary (from the reference record of this pathway):
General background: Acetylated anthocyanins have been identified in a wide variety of flowering plants contributing to the coloration of flowers [PMID 10066805] [PMID 10845463], UV protection and defense [PMID 11130659]. It has been found that anthocyanins exposed to UV irradiation are quite stable in neutral aqueous solutions supporting their biological role in blooming tissues under solar radiation. However, a change in pH or a decreasing number of molecular associations (e.g. acylation) causes the isomerization of the usually predominant E-isomers into their Z-configured counterparts which may affect their further conversion in the pathway. The color-stabilizing effect of acetylated anthocyanins has been investigated with regard to their possible usage as food colorants. Moreover, in dye-sensitized solar cells shisonin has been used as a coating pigment that contributes to light energy harvesting. Shisonin (this pathway), a mono-malonylated anthocyanin, has been found in high amounts in Labiatae. Together with the bi-malonylated anthocyanin salvianin (salvianin biosynthesis) shisonin constitutes a major flower pigment in that genus [PMID 11809447]. Both anthocyanins occur predominantly in different species, i.e. shisonin in Perilla [PMID 12590125] and salvianin in Salvia and share key enzymatic steps of their respective biosyntheses comprising glucosylation and aromatic and aliphatic acylation. About the pathway: Cyanidin 3-O-β-D-glucoside represents the starting compound that is 5-O-glucosylated [PMID 10066805] to yield cyanidin-3,5-diglucoside. The formation of shisonin, the precursor for the aliphatic acylation with malonyl-CoA to form malonylshisonin is carried out via 3-aromatic acylation with p-coumaric acid [PMID 10845463]. The exact biosynthetic route towards shisonin is still a matter of debate and the succession of 5-O-glucosylation and 3-O-acylation remains to be demonstrated. However, it has been experimentally verified that the involved enzymes, i.e. anthocyanin 5-O-glucosidase and anthocyanidin 3-aromatic acyltransferase, accept the various intermediates in both branches [PMID 10066805] Both enzymes, the 3-aromatic acyltransferase and the anthocyanin-5-O-glucoside-6'''-O-malonyltransferase [PMID 12578391] that produces malonylshisonin express high affinities towards both pelargonidin (salvianin biosynthesis) and cyanidin (shisonin biosynthesis) derived anthocyanidin intermediates forming the corresponding aromatic and aliphatic acylated compounds. Interestingly, metabolic profiling of two chemo-varietal forms of Perilla, a green and a red form, revealed that only the red form accumulates malonylshisonin. The occurrence of other primary and secondary metabolites had not been influenced indicating that specific genes encoding anthocyanin biosynthesis and regulatory proteins such as Myb and bHLH transcribtion factors account for the difference in anthocyanin production between those two anthocyanin-chemotypes of Perilla [PMID 12590125].
